Cell wall polysaccharide biosynthesis in Corynebacterium bovis

Class: Cell wall biogenesis. Proteins placed by automatic annotation (unreviewed entries).

Other members. Genes: CXF42_08410 (A0A3R8RGC1)
